Pathway: Base excision repair - Novosphingobium olei
KEGG pathway nol03410
Organism: Novosphingobium olei (Prokaryotes > Bacteria > Alphaproteobacteria > Novosphingobium)
Genes are placed on KEGG's reference pathway by orthology. The organism may not use every step.
Only part of this genome's gene assignments is listed here.
Class: Genetic Information Processing > Replication and repair

[Genes]
ligA (NSDW_14130): DNA ligase (NAD+) [K01972; EC 6.5.1.2]
polA (NSDW_35670): DNA polymerase I [K02335; EC 2.7.7.7]
ung (NSDW_00670): uracil-DNA glycosylase [K03648; EC 3.2.2.27]
recJ (NSDW_19850): single-stranded-DNA-specific exonuclease [K07462; EC 3.1.-.-]
mutM (NSDW_03660): formamidopyrimidine-DNA glycosylase [K10563; EC 3.2.2.23, 4.2.99.18]
nth (NSDW_32420): endonuclease III [K10773; EC 3.2.2.-, 4.2.99.18]
